L-methionine degradation I (to L-homocysteine)

Organism: Panicum virgatum
Source: SwitchgrassCyc enzyme list, placed on PMN pathways by enzyme name (computationally predicted pathway/genome database)

Identifier: METHIONINE-DEG1-PWY
Pathway class: L-methionine Degradation
Evidence in the reference record: computational

Summary (from the reference record of this pathway):
In the degradation pathway shown here, L-methionine is first metabolized toS-adenosyl-L-methionine (SAM), a compound that mediates most biological methylations. In the second reaction, the S-methyl group is transferred to other acceptors in a transmethylation step. The product, S-adenosyl-L-homocysteine, is then hydrolyzed to L-homocysteine and adenosine. L-homocysteine is a branch point. In rats and humans approximately half of the homocysteine formed is remethylated back to methionine via two salvage pathways, one involving methionine synthase (EC 2.1.1.13), and the other involving betaine-homocysteine S-methyltransferase (EC 2.1.1.5) (see methionine salvage II (mammalia)). The remainder of the homocysteine is degraded further. The first step is the condensation with serine to form L-cystathionine. cystathionine γ-lyase catalyzes cleavage of the C-γ-S bond of L-cystathionine, yielding L-cysteine, 2-oxobutanoate and ammonia in a transsulfuration reaction (see cysteine biosynthesis/homocysteine degradation) [PMID 3309559, 15539209].

Steps:
1. ATP + L-methionine + H2O => S-adenosyl-L-methionine + phosphate + diphosphate (EC 2.5.1.6; S-ADENMETSYN-RXN)
   enzyme: methionine adenosyltransferase, encoded by Pavir.3NG187374, Pavir.5NG344500, Pavir.5NG209700, Pavir.9KG015156, Pavir.3KG131900, Pavir.5KG263300, Pavir.5KG215200, Pavir.9NG074700
2. S-adenosyl-L-methionine + a demethylated methyl acceptor => S-adenosyl-L-homocysteine + a methylated methyl acceptor + H+ (EC 2.1.1; RXN-7605)
   no enzyme is linked to this step in the database
3. S-adenosyl-L-homocysteine + H2O => L-homocysteine + adenosine (EC 3.3.1.1; ADENOSYLHOMOCYSTEINASE-RXN)
   enzyme: adenosylhomocysteinase, encoded by Pavir.6NG016000, Pavir.1NG430900, Pavir.6KG019200, Pavir.1KG456400

Genes (12): Pavir.3NG187374, Pavir.5NG344500, Pavir.5NG209700, Pavir.9KG015156, Pavir.3KG131900, Pavir.5KG263300, Pavir.5KG215200, Pavir.9NG074700, Pavir.6NG016000, Pavir.1NG430900, Pavir.6KG019200, Pavir.1KG456400
